A KEGG organism pathway
Organism: Ochotona curzoniae (black-lipped pika) (Eukaryotes > Animals > Mammals > Lagomorpha)
Genes are placed on KEGG's reference pathway by orthology. The organism may not use every step.

Interactions and regulation (reference wiring, genes placed by orthology):
L-Glutamate is linked to GRM5, GRM2 group (GRM2, GRM3, GRM4, GRM6, GRM7, GRM8), GRIN3A group (GRIN3A, GRIN3B, GRIN1, GRIN2A, GRIN2C, GRIN2D), GRIA1 group (GRIA1, GRIA2, GRIA3, GRIA4), GRIK1 group (GRIK1, GRIK2, GRIK3, GRIK4, GRIK5) and SLC1A2 group (SLC1A2, SLC1A3, SLC1A6, SLC1A7) (relation type not given).
GRM5 activates GNAQ and GNAS/121161676 [GNAS].
GNAQ activates PLCB2 group (PLCB2, PLCB3, PLCB1, PLCB4).
PLCB2 group is linked to PRKCA/PRKCB/PRKCG via Diacylglycerol.
GNAS/121161676 [GNAS] activates ADCY1 group (ADCY1, ADCY2, ADCY3, ADCY5, ADCY6, ADCY7, ADCY8, ADCY9, ADCY4, 121167840 [ADCY9]).
ADCY1 group is linked to PRKACB/PRKACA/121169193 [PKA] via 3',5'-Cyclic AMP.
GRM2 group activates GNB5 group (GNB5, GNAI1, GNAI2, GNAI3, GNAO1, GNB1, GNB2, GNB3, GNG3, GNG4, GNG5, GNG7, GNG10, GNG11, GNGT1, GNGT2, GNG13, GNG2, GNG12, GNG14, GNB4, GNG8, 121166495 [GNAI], 121162958 [GNG5]).
GNB5 group inhibits ADCY2 group (ADCY1, ADCY2, ADCY3, ADCY5, ADCY6, ADCY7, ADCY8, ADCY9, ADCY4, GABRR3, GABRR1, GABRR2, 121167840 [ADCY9]).
Calcium cation/Sodium cation is linked to GRIN3A group (relation type not given).
Sodium cation is linked to GRIA1 group (relation type not given).
L-Adrenaline/L-Noradrenaline is linked to ADRA1D/ADRA1B/ADRA1A, ADRB1/ADRB2, ADRA2A/ADRA2B/ADRA2C and SLC6A2 (relation type not given).
ADRA1D/ADRA1B/ADRA1A activates GNA11/GNAQ.
GNA11/GNAQ activates PLCB2 group.
ADRA2A/ADRA2B/ADRA2C activates GNB5 group.
GNB5 group inhibits ADCY1 group.
ADRB1/ADRB2 activates GNAS/121161676 [GNAS].
L-Adrenaline/L-Noradrenaline is linked to SLC18A1/SLC18A2 (relation type not given).
Sodium cation/Calcium cation is linked to GRIK1 group (relation type not given).
L-Glutamate is linked to SLC17A7/SLC17A6/SLC17A8 (relation type not given).
Histamine is linked to HRH1, HRH2 and HRH3/121157815 [HRH3] (relation type not given).
HRH3/121157815 [HRH3] activates GNB5 group.
HRH2 activates GNAS/121161676 [GNAS].
HRH1 activates GNA11/GNAQ.
Histamine is linked to SLC18A1/SLC18A2 (relation type not given).
4-Aminobutanoate is linked to GABBR2/GABBR1, GABRR3 group (GABRR3, GABRR1, GABRR2, GABRA4, GABRA2, GABRA5, GABRA1, GABRA6, GABRA3, GABRB1, GABRB3, GABRB2, GABRD, GABRE, GABRG1, GABRG3, GABRG2, GABRP, GABRQ) and SLC6A1 group (SLC6A1, SLC6A11, SLC6A12, SLC6A13) (relation type not given).
GABBR2/GABBR1 activates GNB5 group.
Glycine is linked to GLRA1/GLRB/GLRA3 and SLC6A9/SLC6A5 (relation type not given).
Cl- is linked to GLRA1/GLRB/GLRA3 (relation type not given).
4-Aminobutanoate is linked to SLC32A1 (relation type not given).
ATP/ADP/UTP is linked to P2RY1/P2RY2/P2RY4 (relation type not given).
P2RY1/P2RY2/P2RY4 activates GNA11/GNAQ.
Acetylcholine is linked to CHRM1/CHRM3/CHRM5, CHRM2/CHRM4 and CHRNA3 group (CHRNA3, CHRNA4, CHRNA7, CHRNB2, CHRNB4, CHRNA6) (relation type not given).
CHRM2/CHRM4 activates GNB5 group.
CHRM1/CHRM3/CHRM5 activates GNA11/GNAQ.
Glycine is linked to SLC32A1 (relation type not given).
ADP/UDP-glucose is linked to P2RY13/P2RY12 (relation type not given).
P2RY13/P2RY12 activates GNB5 group.
ATP is linked to P2RX2 group (P2RX2, P2RX3, P2RX4, P2RX5, P2RX6) (relation type not given).
ATP is linked to ADORA1/121166662 [ADORA1] (relation type not given).
ADORA1/121166662 [ADORA1] activates GNAS/121161676 [GNAS].
Adenosine is linked to ADORA2A/ADORA2B (relation type not given).
ADORA2A/ADORA2B activates GNB5 group.
Sodium cation/Calcium cation is linked to P2RX2 group (relation type not given).
ACHE is linked to CHAT via Choline.
CHAT is linked to SLC18A3 via Acetylcholine.
Sodium cation/Calcium cation is linked to CHRNA3 group (relation type not given).
POMC activates MC3R/MC4R.
MC3R/MC4R activates GNAS/121161676 [GNAS].
Dopamine is linked to DRD1, DRD5, DRD2/DRD3/DRD4 and SLC6A3 (relation type not given).
DRD1 activates GNAQ.
DRD2/DRD3/DRD4 activates GNB5 group.
GNB5 group inhibits ADCY5.
DRD5 activates GNAS/121161676 [GNAS].
GNAS/121161676 [GNAS] activates ADCY5.
ADCY5 is linked to PRKACB/PRKACA/121169193 [PKA] via 3',5'-Cyclic AMP.
Dopamine is linked to SLC18A1/SLC18A2 (relation type not given).
POMC activates OPRD1 group (OPRD1, OPRK1, OPRL1, OPRM1).
OPRD1 group activates GNB5 group.
PDYN activates OPRD1 group.
TAC4/TAC1 activates TACR1.
TACR1 activates GNA11/GNAQ.
Serotonin is linked to HTR2B/HTR2A/HTR2C, HTR6/HTR7, HTR1A group (HTR1A, HTR1D, HTR1F, HTR1B, HTR1E, HTR5A, 121155709 [HTR5]) and SLC6A4 (relation type not given).
HTR1A group activates GNB5 group.
HTR6/HTR7 activates GNAS/121161676 [GNAS].
HTR2B/HTR2A/HTR2C activates GNA11/GNAQ.
TAC1 activates TACR2.
TACR2 activates GNA11/GNAQ.
Serotonin is linked to SLC18A1/SLC18A2 (relation type not given).

Genes:
CHAT (121149793): choline O-acetyltransferase [K00623; EC 2.3.1.6]
ACHE (121151476): acetylcholinesterase [K01049; EC 3.1.1.7]
PRKCA (121162506): (RefSeq) protein kinase C alpha type isoform X1 [K02677; EC 2.7.11.13]
CHRM1 (121157583): muscarinic acetylcholine receptor M1 [K04129]
CHRM2 (121170866): muscarinic acetylcholine receptor M2 [K04130]
CHRM3 (121147998): muscarinic acetylcholine receptor M3 [K04131]
CHRM4 (121156557): muscarinic acetylcholine receptor M4 [K04132]
CHRM5 (121148862): muscarinic acetylcholine receptor M5 [K04133]
ADRA1A (121146550): adrenergic receptor alpha-1A [K04135]
ADRA1B (121153300): adrenergic receptor alpha-1B [K04136]
ADRA1D (121157185): adrenergic receptor alpha-1D [K04137]
ADRA2A (121163977): adrenergic receptor alpha-2A [K04138]
ADRA2B (121165354): adrenergic receptor alpha-2B [K04139]
ADRA2C (121146693): adrenergic receptor alpha-2C [K04140]
ADRB1 (121164134): adrenergic receptor beta-1 [K04141]
ADRB2 (121151558): adrenergic receptor beta-2 [K04142]
DRD1 (121154073): dopamine receptor D1 [K04144]
DRD2 (121154298): dopamine receptor D2 [K04145]
DRD3 (121156836): dopamine receptor D3 [K04146]
DRD4 (121150209): dopamine receptor D4 [K04147]
HRH1 (121166108): histamine receptor H1 [K04149]
HRH2 (121151214): histamine receptor H2 [K04150]
121157815: histamine receptor H3 [K04151]
HRH3 (121161635): histamine receptor H3 [K04151]
HTR1A (121154672): 5-hydroxytryptamine receptor 1 [K04153]
HTR1D (121156138): 5-hydroxytryptamine receptor 1 [K04153]
HTR1F (121156869): 5-hydroxytryptamine receptor 1 [K04153]
HTR1B (121158353): 5-hydroxytryptamine receptor 1 [K04153]
HTR1E (121158368): 5-hydroxytryptamine receptor 1 [K04153]
HTR2B (121151094): 5-hydroxytryptamine receptor 2 [K04157]
HTR2A (121163517): 5-hydroxytryptamine receptor 2 [K04157]
HTR2C (121169224): 5-hydroxytryptamine receptor 2 [K04157]
121155709: 5-hydroxytryptamine receptor 5 [K04161]
HTR5A (121159276): 5-hydroxytryptamine receptor 5 [K04161]
HTR6 (121161382): 5-hydroxytryptamine receptor 6 [K04162]
HTR7 (121149821): 5-hydroxytryptamine receptor 7 [K04163]
MC3R (121157055): melanocortin 3 receptor [K04201]
MC4R (121159572): melanocortin 4 receptor [K04202]
OPRD1 (121152329): delta-type opioid receptor [K04213]
OPRK1 (121151367): kappa-type opioid receptor [K04214]
OPRM1 (121146048): mu-type opioid receptor [K04215]
OPRL1 (121161721): nociceptin receptor [K04216]
TACR1 (121165148): tachykinin receptor 1 [K04222]
TACR2 (121153495): tachykinin receptor 2 [K04223]
ADORA1 (121160103): adenosine receptor A1 [K04265]
121166662: adenosine receptor A1 [K04265]
ADORA2A (121172015): adenosine receptor A2a [K04266]
ADORA2B (121170316): adenosine receptor A2b [K04267]
P2RY2 (121145392): P2Y purinoceptor 2 [K04269]
P2RY1 (121152665): P2Y purinoceptor 1 [K04270]
P2RY4 (121171645): P2Y purinoceptor 4 [K04271]
P2RY12 (121152653): P2Y purinoceptor 12 [K04298]
PRKACB (121161067): (RefSeq) cAMP-dependent protein kinase catalytic subunit beta isoform X1 [K04345; EC 2.7.11.11]
PRKACA (121163359): (RefSeq) cAMP-dependent protein kinase catalytic subunit alpha isoform X1 [K04345; EC 2.7.11.11]
121169193: cAMP-dependent protein kinase catalytic subunit alpha-like [K04345; EC 2.7.11.11]
GNG12 (121155213): (RefSeq) guanine nucleotide-binding protein G(I)/G(S)/G(O) subunit gamma-12 [K04347]
GNG14 (121163048): (RefSeq) putative guanine nucleotide-binding protein G(I)/G(S)/G(O) subunit gamma-14 [K04347]
GNAO1 (121158075): (RefSeq) guanine nucleotide-binding protein G(o) subunit alpha isoform X1 [K04534]
GNB1 (121161430): (RefSeq) guanine nucleotide-binding protein G(I)/G(S)/G(T) subunit beta-1 isoform X1 [K04536]
GNB2 (121151479): (RefSeq) guanine nucleotide-binding protein G(I)/G(S)/G(T) subunit beta-2 isoform X1 [K04537]
GNB4 (121171127): (RefSeq) guanine nucleotide-binding protein subunit beta-4 [K04538]
GNB5 (121148589): (RefSeq) guanine nucleotide-binding protein subunit beta-5 [K04539]
GNG3 (121157620): guanine nucleotide-binding protein G(I)/G(S)/G(O) subunit gamma-3 [K04540]
GNG4 (121148008): guanine nucleotide-binding protein G(I)/G(S)/G(O) subunit gamma-4 [K04541]
GNG5 (121161073): (RefSeq) guanine nucleotide-binding protein G(I)/G(S)/G(O) subunit gamma-5 [K04542]
121162958: guanine nucleotide-binding protein G(I)/G(S)/G(O) subunit gamma-5-like [K04542]
GNG7 (121163065): (RefSeq) guanine nucleotide-binding protein G(I)/G(S)/G(O) subunit gamma-7 [K04543]
GNG8 (121155087): guanine nucleotide-binding protein G(I)/G(S)/G(O) subunit gamma-8 [K04544]
GNG10 (121144627): guanine nucleotide-binding protein G(I)/G(S)/G(O) subunit gamma-10 [K04545]
GNG11 (121145733): guanine nucleotide-binding protein G(I)/G(S)/G(O) subunit gamma-11 [K04546]
GNG13 (121151798): guanine nucleotide-binding protein G(I)/G(S)/G(O) subunit gamma-13 [K04547]
GNGT1 (121145732): guanine nucleotide-binding protein G(T) subunit gamma-T1 [K04548]
GNGT2 (121170312): guanine nucleotide-binding protein G(I)/G(S)/G(O) subunit gamma-T2 [K04549]
GRM5 (121145252): metabotropic glutamate receptor 5 [K04604]
GRM2 (121166007): metabotropic glutamate receptor 2 [K04605]
GRM3 (121145686): metabotropic glutamate receptor 3 [K04606]
GRM4 (121158261): metabotropic glutamate receptor 4 [K04607]
GRM6 (121166131): metabotropic glutamate receptor 6 [K04608]
GRM7 (121166071): metabotropic glutamate receptor 7 [K04609]
GRM8 (121170731): metabotropic glutamate receptor 8 [K04610]
GABBR2 (121144533): gamma-aminobutyric acid type B receptor [K04615]
GABBR1 (121156304): gamma-aminobutyric acid type B receptor [K04615]
GNAI1 (121150320): (RefSeq) guanine nucleotide-binding protein G(i) subunit alpha-1 [K04630]
GNAI2 (121165719): (RefSeq) guanine nucleotide-binding protein G(i) subunit alpha-2 isoform X1 [K04630]
121166495: guanine nucleotide-binding protein G(i) subunit alpha-3-like [K04630]
GNAI3 (121168818): (RefSeq) guanine nucleotide-binding protein G(i) subunit alpha-3 [K04630]
GNAS (121161675): (RefSeq) guanine nucleotide-binding protein G(s) subunit alpha isoforms XLas isoform X1 [K04632]
121161676: neuroendocrine secretory protein 55-like [K04632]
GNAQ (121162037): (RefSeq) guanine nucleotide-binding protein G(q) subunit alpha isoform X1 [K04634]
GNA11 (121163178): (RefSeq) guanine nucleotide-binding protein subunit alpha-11 [K04635]
CHRNA3 (121148851): nicotinic acetylcholine receptor alpha-3 [K04805]
CHRNA4 (121161656): nicotinic acetylcholine receptor alpha-4 [K04806]
CHRNA6 (121165567): nicotinic acetylcholine receptor alpha-6 [K04808]
CHRNA7 (121148712): nicotinic acetylcholine receptor alpha-7 [K04809]
CHRNB2 (121168561): nicotinic acetylcholine receptor beta-2 [K04813]
CHRNB4 (121148981): nicotinic acetylcholine receptor beta-4 [K04815]
SLC6A1 (121165886): solute carrier family 6 (neurotransmitter transporter, GABA) member 1 [K05034]
SLC6A2 (121158076): solute carrier family 6 (neurotransmitter transporter, noradrenalin) member 2 [K05035]
SLC6A3 (121154368): solute carrier family 6 (neurotransmitter transporter, dopamine) member 3 [K05036]
SLC6A4 (121169673): solute carrier family 6 (neurotransmitter transporter, serotonin) member 4 [K05037]
SLC6A9 (121152325): solute carrier family 6 (neurotransmitter transporter, glycine) member 5/9 [K05038]
SLC6A5 (121156504): solute carrier family 6 (neurotransmitter transporter, glycine) member 5/9 [K05038]
SLC6A11 (121165885): solute carrier family 6 (neurotransmitter transporter, GABA) member 11 [K05044]
SLC6A12 (121151030): solute carrier family 6 (neurotransmitter transporter, betaine/GABA) member 12 [K05045]
SLC6A13 (121151031): solute carrier family 6 (neurotransmitter transporter, GABA) member 13 [K05046]
GABRA4 (121146462): gamma-aminobutyric acid receptor subunit alpha [K05175]
GABRA2 (121146660): gamma-aminobutyric acid receptor subunit alpha [K05175]
GABRA5 (121148619): gamma-aminobutyric acid receptor subunit alpha [K05175]
GABRA1 (121153217): gamma-aminobutyric acid receptor subunit alpha [K05175]
GABRA6 (121153228): gamma-aminobutyric acid receptor subunit alpha [K05175]
GABRA3 (121169332): gamma-aminobutyric acid receptor subunit alpha [K05175]
GABRB1 (121146466): gamma-aminobutyric acid receptor subunit beta [K05181]
GABRB3 (121148633): gamma-aminobutyric acid receptor subunit beta [K05181]
GABRB2 (121153246): gamma-aminobutyric acid receptor subunit beta [K05181]
GABRD (121161426): gamma-aminobutyric acid receptor subunit delta [K05184]
GABRE (121169394): gamma-aminobutyric acid receptor subunit epsilon [K05185]
GABRG1 (121146538): gamma-aminobutyric acid receptor subunit gamma [K05186]
GABRG3 (121149031): gamma-aminobutyric acid receptor subunit gamma [K05186]
GABRG2 (121153186): gamma-aminobutyric acid receptor subunit gamma [K05186]
GABRP (121153971): gamma-aminobutyric acid receptor subunit pi [K05189]
GABRR3 (121156862): gamma-aminobutyric acid receptor subunit rho [K05190]
GABRR1 (121158380): gamma-aminobutyric acid receptor subunit rho [K05190]
GABRR2 (121158381): gamma-aminobutyric acid receptor subunit rho [K05190]
GABRQ (121169423): gamma-aminobutyric acid receptor subunit theta [K05192]
GLRA1 (121153353): (RefSeq) glycine receptor subunit alpha-1 isoform X1 [K05193]
GLRA3 (121146569): glycine receptor alpha-3 [K05195]
GLRB (121150423): (RefSeq) glycine receptor subunit beta isoform X1 [K05196]
GRIA1 (121165249): glutamate receptor 1 [K05197]
GRIA2 (121150422): glutamate receptor 2 [K05198]
GRIA3 (121169330): glutamate receptor 3 [K05199]
GRIA4 (121154274): glutamate receptor 4 [K05200]
GRIK1 (121156781): glutamate receptor, ionotropic kainate 1 [K05201]
GRIK2 (121158782): glutamate receptor, ionotropic kainate 2 [K05202]
GRIK3 (121152364): glutamate receptor, ionotropic kainate 3 [K05203]
GRIK4 (121154049): glutamate receptor, ionotropic kainate 4 [K05204]
GRIK5 (121153570): glutamate receptor, ionotropic kainate 5 [K05205]
GRIN1 (121172467): glutamate receptor ionotropic, NMDA 1 [K05208]
GRIN2A (121151677): glutamate receptor ionotropic, NMDA 2A [K05209]
GRIN2C (121162448): glutamate receptor ionotropic, NMDA 2C [K05211]
GRIN2D (121155110): glutamate receptor ionotropic, NMDA 2D [K05212]
GRIN3A (121144907): glutamate receptor ionotropic, NMDA 3A [K05213]
GRIN3B (121162987): glutamate receptor ionotropic, NMDA 3B [K05214]
P2RX2 (121160829): P2X purinoceptor 2 [K05216]
P2RX3 (121172166): P2X purinoceptor 3 [K05217]
P2RX4 (121160888): P2X purinoceptor 4 [K05218]
P2RX5 (121170303): P2X purinoceptor 5 [K05219]
P2RX6 (121171979): P2X purinoceptor 6 [K05221]
POMC (121164609): proopiomelanocortin [K05228]
TAC1 (121145778): tachykinin 1 [K05239]
TAC4 (121170075): tachykinin 4 [K05241]
SLC1A2 (121156422): solute carrier family 1 (glial high affinity glutamate transporter), member 2 [K05613]
SLC1A3 (121154640): (RefSeq) excitatory amino acid transporter 1 isoform X1 [K05614]
SLC1A6 (121163144): solute carrier family 1 (high affinity glutamate/aspartate transporter), member 6 [K05617]
SLC1A7 (121155362): solute carrier family 1 (glutamate transporter), member 7 [K05618]
DRD5 (121146825): dopamine receptor D5 [K05840]
PLCB2 (121148559): (RefSeq) 1-phosphatidylinositol 4,5-bisphosphate phosphodiesterase beta-2 isoform X1 [K05858; EC 3.1.4.11]
PLCB3 (121150217): (RefSeq) 1-phosphatidylinositol 4,5-bisphosphate phosphodiesterase beta-3 isoform X1 [K05858; EC 3.1.4.11]
PLCB1 (121157016): (RefSeq) 1-phosphatidylinositol 4,5-bisphosphate phosphodiesterase beta-1 isoform X1 [K05858; EC 3.1.4.11]
PLCB4 (121157174): (RefSeq) 1-phosphatidylinositol 4,5-bisphosphate phosphodiesterase beta-4 isoform X1 [K05858; EC 3.1.4.11]
GNB3 (121155582): (RefSeq) guanine nucleotide-binding protein G(I)/G(S)/G(T) subunit beta-3 isoform X1 [K07825]
GNG2 (121149343): (RefSeq) guanine nucleotide-binding protein G(I)/G(S)/G(O) subunit gamma-2 [K07826]
ADCY1 (121145781): adenylate cyclase 1 [K08041; EC 4.6.1.1]
ADCY2 (121154425): adenylate cyclase 2 [K08042; EC 4.6.1.1]
ADCY3 (121164722): adenylate cyclase 3 [K08043; EC 4.6.1.1]
ADCY4 (121148746): adenylate cyclase 4 [K08044; EC 4.6.1.1]
ADCY5 (121171163): adenylate cyclase 5 [K08045; EC 4.6.1.1]
ADCY6 (121155232): adenylate cyclase 6 [K08046; EC 4.6.1.1]
ADCY7 (121158099): adenylate cyclase 7 [K08047; EC 4.6.1.1]
ADCY8 (121155949): adenylate cyclase 8 [K08048; EC 4.6.1.1]
ADCY9 (121151714): adenylate cyclase 9 [K08049; EC 4.6.1.1]
121167840: adenylate cyclase 9 [K08049; EC 4.6.1.1]
SLC18A1 (121150448): MFS transporter, DHA1 family, solute carrier family 18 (vesicular amine transporter), member A1/2 [K08155]
SLC18A2 (121164122): MFS transporter, DHA1 family, solute carrier family 18 (vesicular amine transporter), member A1/2 [K08155]
P2RY13 (121152656): P2Y purinoceptor 13 [K08388]
SLC17A7 (121155130): MFS transporter, ACS family, solute carrier family 17 (sodium-dependent inorganic phosphate cotransporter), member 6/7/8 [K12302]
SLC17A6 (121156506): MFS transporter, ACS family, solute carrier family 17 (sodium-dependent inorganic phosphate cotransporter), member 6/7/8 [K12302]
SLC17A8 (121163307): MFS transporter, ACS family, solute carrier family 17 (sodium-dependent inorganic phosphate cotransporter), member 6/7/8 [K12302]
SLC5A7 (121164604): solute carrier family 5 (high affinity choline transporter), member 7 [K14387]
SLC18A3 (121149860): MFS transporter, DHA1 family, solute carrier family 18 (vesicular acetylcholine transporter), member A3 [K14636]
SLC32A1 (121157096): solute carrier family 32 (vesicular inhibitory amino acid transporter) [K15015]
PDYN (121157142): proenkephalin B (prodynorphin) [K15840]
PRKCB (121151603): classical protein kinase C beta type [K19662; EC 2.7.11.13]
PRKCG (121154931): classical protein kinase C gamma type [K19663; EC 2.7.11.13]

The pathway described above: Neuroactive ligand signaling - Ochotona curzoniae (black-lipped pika)
KEGG pathway ocz04082
Class: Environmental Information Processing > Signaling molecules and interaction

Neuroactive ligand signaling is a process where receptors and ligands on the cell membrane initiate intracellular signaling pathways. It plays a crucial role in the development of various brain disorders.
